GDP-L-fucose biosynthesis I (from GDP-D-mannose)

Organism: Citrus sinensis
Source: SweetorangeCyc enzyme list, placed on PMN pathways by enzyme name (computationally predicted pathway/genome database)

Reaction steps:
1. GDP-α-D-mannose => GDP-4-dehydro-α-D-rhamnose + H2O (EC 4.2.1.47; GDPMANDEHYDRA-RXN)
   enzyme: GDP-mannose 4,6-dehydratase, encoded by ORANGE1.1G022914M.G
2. GDP-4-dehydro-α-D-rhamnose => GDP-4-dehydro-6-deoxy-β-L-galactose (EC 5; FCLEPIM-RXN)
   enzyme: GDP-L-fucose synthase, encoded by ORANGE1.1G020730M.G
3. GDP-4-dehydro-6-deoxy-β-L-galactose + NADPH + H+ => GDP-β-L-fucose + NADP+ (EC 1; FCLREDUCT-RXN)
   enzyme: GDP-L-fucose synthase, encoded by ORANGE1.1G020730M.G

Genes (2): ORANGE1.1G022914M.G, ORANGE1.1G020730M.G

Identifier: PWY-66
Synonyms: GDP-L-fucose biosynthesis I (de novo synthesis)
Pathway class: GDP-sugar Biosynthesis
Linked pathways: GDP-α-D-mannose -> GDP-mannose biosynthesis; GDP-α-D-mannose -> GDP-mannose biosynthesis
Evidence in the reference record: experimental

Summary (from the reference record of this pathway):
General Information: L-Fucose is an important monosaccharide found in a diverse array of organisms. It is a carbohydrate component of bacterial lipopolysaccharides, mammalian and plant glycoproteins (such as the human antigenic glycoproteins or glycolipids of erythrocyte membranes) and various plant cell wall polysaccharides. It is found in xyloglucans and rhamnogalacturonans I and II. Fucosylation is performed by fucosyltransferases which require the activated form GDP-L-fucose (GDP-Fuc) as the donor substrate. The formation of UDP-Fuc occurs via two routes: a) a de novo synthesis route from GDP-D-mannose (this pathway), and b) a salvage pathway leading to the formation of UDP-Fuc from free L-fucose (GDP-L-fucose biosynthesis II (from L-fucose)). Key Notes on the Enzymes: The de novo synthesis of GDP-Fuc from GDP-D-mannose (GDP-Man) comprises three catalytic steps, a 4,6-dehydration, a 3,5-epimerization, and a 4-reduction. The first reaction step is catalyzed by GDP-D-mannose-4,6-dehydratase which involved the formation of the intermediate GDP-4-keto-6-deoxy-D-mannose. In Arabidopsis, the MUR1 encodes a protein which was shown to possess this catalytic activity. In Arabidopsis, E.coli and humans, the second and third reactions steps have been shown to be catalyzed by a single bifunctional polypeptide: GDP-4-keto-6-deoxymannose-3,5-epimerase-4-reductase [PMID 12881408, 9525924, 8910301]. The coexpression of Arabidopsis thaliana MUR1 and GER1 (encoding for GDP-4-keto-6-deoxymannose-3,5-epimerase-4-reductase) genes in yeast cells led to the production of GDP-Fuc from GDP-Man [PMID 12881408].
